# Phenylalanine metabolism - Streptomyces halobius
KEGG pathway shau00360
Organism: Streptomyces halobius (Prokaryotes > Bacteria > Actinomycetota > Streptomyces)
Projected from a reference pathway through KEGG orthologs, so not all of it need apply to this organism.
Only part of this genome's gene assignments is listed here.
Class: Metabolism > Amino acid metabolism

[Reactions]
* trans-Cinnamate => cis-3-(3-Carboxyethenyl)-3,5-cyclohexadiene-1,2-diol. trans-Cinnamate + Oxygen + NADH + H+ <=> cis-3-(3-Carboxyethenyl)-3,5-cyclohexadiene-1,2-diol + NAD+ (R06783, EC 1.14.12.19). Catalysed by 3-phenylpropionate/trans-cinnamate dioxygenase ferredoxin reductase component: K9S39_29930, K9S39_32540, K9S39_37230.
* 4-Hydroxy-2-oxopentanoate => Acetaldehyde. Acetaldehyde + Pyruvate <=> 4-Hydroxy-2-oxopentanoate (R00750, EC 4.1.3.39). Catalysed by 4-hydroxy 2-oxovalerate aldolase: K9S39_11775.
* Phenylacetic acid => Phenylacetyl-CoA. ATP + Phenylacetic acid + CoA <=> AMP + Diphosphate + Phenylacetyl-CoA (R02539, EC 6.2.1.30). Catalysed by phenylacetate-CoA ligase: paaF (K9S39_37310).
* Phenylacetyl-CoA => 2-(1,2-Epoxy-1,2-dihydrophenyl)acetyl-CoA. Phenylacetyl-CoA + Oxygen + NADPH + H+ <=> 2-(1,2-Epoxy-1,2-dihydrophenyl)acetyl-CoA + H2O + NADP+ (R09838, EC 1.14.13.149). Catalysed by ring-1,2-phenylacetyl-CoA epoxidase subunit PaaA: paaA (K9S39_22870); ring-1,2-phenylacetyl-CoA epoxidase subunit PaaB: paaB (K9S39_22865); ring-1,2-phenylacetyl-CoA epoxidase subunit PaaC: paaC (K9S39_22860); ring-1,2-phenylacetyl-CoA epoxidase subunit PaaD: paaJ (K9S39_22855); ring-1,2-phenylacetyl-CoA epoxidase subunit PaaE: paaK (K9S39_22850).
* 5-Carboxy-2-pentenoyl-CoA => (3S)-3-Hydroxyadipyl-CoA. 5-Carboxy-2-pentenoyl-CoA + H2O <=> (3S)-3-Hydroxyadipyl-CoA (R06942, EC 4.2.1.17). Catalysed by enoyl-CoA hydratase: K9S39_15235.
* (3S)-3-Hydroxyadipyl-CoA => 3-Oxoadipyl-CoA. (3S)-3-Hydroxyadipyl-CoA + NAD+ <=> 3-Oxoadipyl-CoA + NADH + H+ (R06941, EC 1.1.1.157). Catalysed by 3-hydroxybutyryl-CoA dehydrogenase: K9S39_09155, K9S39_22895.
* Phenylpropanoate => cis-3-(Carboxy-ethyl)-3,5-cyclo-hexadiene-1,2-diol. Phenylpropanoate + Oxygen + NADH + H+ <=> cis-3-(Carboxy-ethyl)-3,5-cyclo-hexadiene-1,2-diol + NAD+ (R06782, EC 1.14.12.19). Catalysed by 3-phenylpropionate/trans-cinnamate dioxygenase ferredoxin reductase component: K9S39_29930, K9S39_32540, K9S39_37230.
* Phenylpyruvate <=> L-Phenylalanine. L-Phenylalanine + 2-Oxoglutarate <=> Phenylpyruvate + L-Glutamate (R00694, EC 2.6.1.1, 2.6.1.9). Catalysed by aspartate aminotransferase: K9S39_25000, K9S39_40490; aspartate aminotransferase: K9S39_38045; histidinol-phosphate aminotransferase: hisC (K9S39_22340), K9S39_32820, cobC (K9S39_33625).
* Phenylpyruvate => 2-Hydroxyphenylacetate. Phenylpyruvate + Oxygen <=> 2-Hydroxyphenylacetate + CO2 (R01372, EC 1.13.11.27). Catalysed by 4-hydroxyphenylpyruvate dioxygenase: hppD (K9S39_28005).
* 2-Phenylacetamide => Phenylacetic acid. 2-Phenylacetamide + H2O <=> Phenylacetic acid + Ammonia (R02540, EC 3.5.1.4). Catalysed by amidase: K9S39_10945, K9S39_13385, K9S39_23550, K9S39_34535.
* L-Phenylalanine => 2-Phenylacetamide. L-Phenylalanine + Oxygen <=> 2-Phenylacetamide + CO2 (R00698, EC 1.11.1.21). Catalysed by catalase-peroxidase: katG (K9S39_41265).
* L-Phenylalanine => Phenethylamine. L-Phenylalanine <=> Phenethylamine + CO2 (R00699, EC 4.1.1.28). Catalysed by aromatic-L-amino-acid/L-tryptophan decarboxylase: K9S39_39685.
